Organism: Afifella marina DSM 2698. Proteins placed by automatic annotation (unreviewed entries).

Sub-pathway: L-histidine from 5-phospho-alpha-D-ribose 1-diphosphate
Step 1 of 9: ATP phosphoribosyltransferase (EC 2.4.2.17). Genes: SAMN03080610_00290 (A0A1G5MA33)
  1-(5-phospho-beta-D-ribosyl)-ATP + diphosphate = 5-phospho-alpha-D-ribose 1-diphosphate + ATP [RHEA:18473]
Step 2 of 9: phosphoribosyl-ATP diphosphatase (EC 3.6.1.31). Genes: hisE (SAMN03080610_01919, A0A1G5NDQ8)
  1-(5-phospho-beta-D-ribosyl)-ATP + H2O = 1-(5-phospho-beta-D-ribosyl)-5'-AMP + diphosphate + H(+) [RHEA:22828]
Step 3 of 9: phosphoribosyl-AMP cyclohydrolase (EC 3.5.4.19); phosphoribosyl-ATP diphosphatase (EC 3.6.1.31). Genes: hisI (SAMN03080610_03479, A0A1G5P832)
  1-(5-phospho-beta-D-ribosyl)-5'-AMP + H2O = 1-(5-phospho-beta-D-ribosyl)-5-[(5-phospho-beta-D-ribosylamino)methylideneamino]imidazole-4-carboxamide [RHEA:20049]
  1-(5-phospho-beta-D-ribosyl)-ATP + H2O = 1-(5-phospho-beta-D-ribosyl)-5'-AMP + diphosphate + H(+) [RHEA:22828]
Step 4 of 9: 1-(5-phosphoribosyl)-5-[(5-phosphoribosylamino)methylideneamino]imidazole-4-carboxamide isomerase (EC 5.3.1.16). Genes: hisA (SAMN03080610_01916, A0A1G5NED4)
  1-(5-phospho-beta-D-ribosyl)-5-[(5-phospho-beta-D-ribosylamino)methylideneamino]imidazole-4-carboxamide = 5-[(5-phospho-1-deoxy-D-ribulos-1-ylimino)methylamino]-1-(5-phospho-beta-D-ribosyl)imidazole-4-carboxamide [RHEA:15469]
Step 5 of 9: imidazole glycerol-phosphate synthase (EC 4.3.2.10). Genes: hisF (SAMN03080610_01918, A0A1G5NDT9)
  5-[(5-phospho-1-deoxy-D-ribulos-1-ylimino)methylamino]-1-(5-phospho-beta-D-ribosyl)imidazole-4-carboxamide + L-glutamine = D-erythro-1-(imidazol-4-yl)glycerol 3-phosphate + 5-amino-1-(5-phospho-beta-D-ribosyl)imidazole-4-carboxamide + L-glutamate + H(+) [RHEA:24793]
Step 5 of 9: imidazole glycerol-phosphate synthase (EC 4.3.2.10); glutaminase (EC 3.5.1.2). Genes: hisH (SAMN03080610_01915, A0A1G5NFP9)
  5-[(5-phospho-1-deoxy-D-ribulos-1-ylimino)methylamino]-1-(5-phospho-beta-D-ribosyl)imidazole-4-carboxamide + L-glutamine = D-erythro-1-(imidazol-4-yl)glycerol 3-phosphate + 5-amino-1-(5-phospho-beta-D-ribosyl)imidazole-4-carboxamide + L-glutamate + H(+) [RHEA:24793]
  L-glutamine + H2O = L-glutamate + NH4(+) [RHEA:15889]
Step 6 of 9: imidazoleglycerol-phosphate dehydratase (EC 4.2.1.19). Genes: hisB (SAMN03080610_01913, A0A1G5NFN9)
  D-erythro-1-(imidazol-4-yl)glycerol 3-phosphate = 3-(imidazol-4-yl)-2-oxopropyl phosphate + H2O [RHEA:11040]
Step 7 of 9: histidinol-phosphate transaminase (EC 2.6.1.9). Genes: hisC (SAMN03080610_02554, A0A1G5NSZ2)
  L-histidinol phosphate + 2-oxoglutarate = 3-(imidazol-4-yl)-2-oxopropyl phosphate + L-glutamate [RHEA:23744]
Step 9 of 9: histidinol dehydrogenase (EC 1.1.1.23). Genes: hisD (SAMN03080610_00159, A0A1G5M5Z9)
  L-histidinol + 2 NAD(+) + H2O = L-histidine + 2 NADH + 3 H(+) [RHEA:20641]

Pathway: L-histidine biosynthesis (amino-acid biosynthesis) in Afifella marina DSM 2698.
